Organism: Enterococcus canintestini. Proteins placed by automatic annotation (unreviewed entries).

Member: glycine hydroxymethyltransferase (EC 2.1.2.1). Genes: glyA (AKL21_02425, A0A267HUB2)
  (6R)-5,10-methylene-5,6,7,8-tetrahydrofolate + glycine + H2O = (6S)-5,6,7,8-tetrahydrofolate + L-serine [RHEA:15481]
Member: formate--tetrahydrofolate ligase (EC 6.3.4.3). Genes: fhs (AKL21_09255, A0A267HQQ3)
  (6S)-5,6,7,8-tetrahydrofolate + formate + ATP = (6R)-10-formyltetrahydrofolate + ADP + phosphate [RHEA:20221]
Member: methylenetetrahydrofolate dehydrogenase (NADP(+)) (EC 1.5.1.5); methenyltetrahydrofolate cyclohydrolase (EC 3.5.4.9). Genes: folD (AKL21_11600, A0A267HR19)
  (6R)-5,10-methylene-5,6,7,8-tetrahydrofolate + NADP(+) = (6R)-5,10-methenyltetrahydrofolate + NADPH [RHEA:22812]
  (6R)-5,10-methenyltetrahydrofolate + H2O = (6R)-10-formyltetrahydrofolate + H(+) [RHEA:23700]

Pathway: tetrahydrofolate interconversion (one-carbon metabolism) in Enterococcus canintestini.
